A KEGG organism pathway
Organism: Chryseobacterium indologenes (Prokaryotes > Bacteria > Bacteroidota > Chryseobacterium)
The steps and any description are KEGG's general ones. This genome's genes are matched to them by orthology.

Reaction sequence 1:
1) Pyruvate + Thiamin diphosphate => 2-(alpha-Hydroxyethyl)thiamine diphosphate. Pyruvate + Thiamin diphosphate <=> 2-(alpha-Hydroxyethyl)thiamine diphosphate + CO2 (R00014, EC 1.2.4.1). Catalysed by pyruvate dehydrogenase E1 component subunit alpha: pdhA (CEQ15_05190); pyruvate dehydrogenase E1 component subunit beta: CEQ15_13950.
2) 2-(alpha-Hydroxyethyl)thiamine diphosphate + Enzyme N6-(lipoyl)lysine <=> [Dihydrolipoyllysine-residue acetyltransferase] S-acetyldihydrolipoyllysine + Thiamin diphosphate (R03270, EC 1.2.4.1). Catalysed by pyruvate dehydrogenase E1 component subunit alpha: pdhA; pyruvate dehydrogenase E1 component subunit beta: CEQ15_13950.
3) [Dihydrolipoyllysine-residue acetyltransferase] S-acetyldihydrolipoyllysine <=> Acetyl-CoA + Enzyme N6-(dihydrolipoyl)lysine. Acetyl-CoA + Enzyme N6-(dihydrolipoyl)lysine <=> CoA + [Dihydrolipoyllysine-residue acetyltransferase] S-acetyldihydrolipoyllysine (R02569, EC 2.3.1.12). Catalysed by pyruvate dehydrogenase E2 component (dihydrolipoyllysine-residue acetyltransferase): CEQ15_05195.
- Alternative to steps 1-3: Pyruvate => Acetyl-CoA. Pyruvate + CoA + NAD+ <=> Acetyl-CoA + CO2 + NADH + H+ (R00209, EC 1.2.1.104). Catalysed by pyruvate dehydrogenase E1 component subunit alpha: pdhA; pyruvate dehydrogenase E1 component subunit beta: CEQ15_13950; dihydrolipoyl dehydrogenase: lpdA (CEQ15_03085), lpdA (CEQ15_08075), lpdA (CEQ15_10825); pyruvate dehydrogenase E2 component (dihydrolipoyllysine-residue acetyltransferase): CEQ15_05195.
4) Enzyme N6-(dihydrolipoyl)lysine <=> Enzyme N6-(lipoyl)lysine. Enzyme N6-(dihydrolipoyl)lysine + NAD+ <=> Enzyme N6-(lipoyl)lysine + NADH + H+ (R07618, EC 1.8.1.4). Catalysed by dihydrolipoyl dehydrogenase: lpdA.

Reaction sequence 2:
1) Phosphoenolpyruvate + CO2 => Oxaloacetate. Orthophosphate + Oxaloacetate <=> H2O + Phosphoenolpyruvate + CO2 (R00345, EC 4.1.1.31). Catalysed by phosphoenolpyruvate carboxylase: CEQ15_03110.
2) Oxaloacetate <=> (S)-Malate. (S)-Malate + NAD+ <=> Oxaloacetate + NADH + H+ (R00342, EC 1.1.1.37). Catalysed by malate dehydrogenase: CEQ15_13015.

Further reactions:
- (S)-Malate <=> Pyruvate + CO2. (S)-Malate + NADP+ <=> Pyruvate + CO2 + NADPH + H+ (R00216, EC 1.1.1.40). Catalysed by malate dehydrogenase (oxaloacetate-decarboxylating)(NADP+): CEQ15_21460.
- Phosphoenolpyruvate => Pyruvate. ATP + Pyruvate <=> ADP + Phosphoenolpyruvate (R00200, EC 2.7.1.40). Catalysed by pyruvate kinase: pyk (CEQ15_15690).
- Acetate <=> Acetyl adenylate. ATP + Acetate <=> Diphosphate + Acetyl adenylate (R00316, EC 6.2.1.1). Catalysed by acetyl-CoA synthetase: acs (CEQ15_03265).
- Acetyl adenylate <=> Acetyl-CoA. Acetyl adenylate + CoA <=> AMP + Acetyl-CoA (R00236, EC 6.2.1.1). Catalysed by acetyl-CoA synthetase: acs.
- Acetyl-CoA => Acetoacetyl-CoA. 2 Acetyl-CoA <=> CoA + Acetoacetyl-CoA (R00238, EC 2.3.1.9). Catalysed by acetyl-CoA C-acetyltransferase: CEQ15_05265, CEQ15_07555, CEQ15_19200.
- Acetyl-CoA => (S)-Malate. (S)-Malate + CoA <=> Acetyl-CoA + H2O + Glyoxylate (R00472, EC 2.3.3.9). Catalysed by malate synthase: CEQ15_09050, CEQ15_14220.
- Pyruvate => Acetate. Pyruvate + Ubiquinone + H2O <=> Acetate + Ubiquinol + CO2 (R03145, EC 1.2.5.1). Catalysed by pyruvate dehydrogenase (quinone): CEQ15_17350.
- Acetate <=> Acetyl-CoA. Succinyl-CoA + Acetate <=> Acetyl-CoA + Succinate (R10343, EC 2.8.3.18). Catalysed by succinyl-CoA:acetate CoA-transferase: CEQ15_00010.
- Acetyl-CoA => Malonyl-CoA. ATP + Acetyl-CoA + HCO3- <=> ADP + Orthophosphate + Malonyl-CoA (R00742, EC 6.4.1.2). Catalysed by acetyl-CoA carboxylase, biotin carboxylase subunit: accC (CEQ15_16065); acetyl-CoA carboxylase carboxyl transferase subunit alpha: CEQ15_16110; acetyl-CoA carboxylase carboxyl transferase subunit beta: accD (CEQ15_18450); acetyl-CoA carboxylase biotin carboxyl carrier protein: CEQ15_16060.
- Acetyl-CoA => alpha-Isopropylmalate. alpha-Isopropylmalate + CoA <=> Acetyl-CoA + 3-Methyl-2-oxobutanoic acid + H2O (R01213, EC 2.3.3.13). Catalysed by 2-isopropylmalate synthase: CEQ15_06110.
- Oxaloacetate <=> Phosphoenolpyruvate. ATP + Oxaloacetate <=> ADP + Phosphoenolpyruvate + CO2 (R00341, EC 4.1.1.49). Catalysed by phosphoenolpyruvate carboxykinase (ATP): pckA (CEQ15_19970).
- Phosphoenolpyruvate => Pyruvate. Nucleoside triphosphate + Pyruvate <=> NDP + Phosphoenolpyruvate (R02320, EC 2.7.1.40). Catalysed by pyruvate kinase: pyk.
- (S)-Malate <=> Fumarate. (S)-Malate <=> Fumarate + H2O (R01082, EC 4.2.1.2). Catalysed by fumarate hydratase, class I: CEQ15_17230; fumarate hydratase, class II: fumC (CEQ15_17235).
- (S)-Malate <=> Oxaloacetate. (S)-Malate + FAD <=> Oxaloacetate + FADH2 (R01257, EC 1.1.5.4). Catalysed by malate dehydrogenase (quinone): mqo (CEQ15_22345).
- Ethanol <=> Acetaldehyde. Ethanol + NADP+ <=> Acetaldehyde + NADPH + H+ (R00746, EC 1.1.1.2). Catalysed by alcohol dehydrogenase (NADP+): CEQ15_15410.
- Acetaldehyde <=> Acetate. Acetaldehyde + NAD+ + H2O <=> Acetate + NADH + H+ (R00710, EC 1.2.1.3). Catalysed by aldehyde dehydrogenase (NAD+): CEQ15_07790.
- Acetaldehyde <=> Acetate. Acetaldehyde + NADP+ + H2O <=> Acetate + NADPH + H+ (R00711, EC 1.2.1.-). Catalysed by aldehyde dehydrogenase: CEQ15_12655.
- (R)-S-Lactoylglutathione => (R)-Lactate. (R)-S-Lactoylglutathione + H2O <=> Glutathione + (R)-Lactate (R01736, EC 3.1.2.6). Catalysed by hydroxyacylglutathione hydrolase: CEQ15_14595.
- (R)-S-Lactoylglutathione <=> Methylglyoxal. (R)-S-Lactoylglutathione <=> Glutathione + Methylglyoxal (R02530, EC 4.4.1.5). Catalysed by lactoylglutathione lyase: CEQ15_22065, CEQ15_22210.

Compounds on the reference map, across all species:
Pyruvate; Acetyl-CoA; Acetate; Oxaloacetate; Succinate; Formate; Thiamin diphosphate; Phosphoenolpyruvate; Malonyl-CoA; Acetaldehyde; Fumarate; (S)-Malate; (S)-Lactate; Acetyl phosphate; (R)-Lactate; Acetoacetyl-CoA; (S)-Lactaldehyde; Ethanol; Methylglyoxal; (R)-Lactaldehyde; (R)-2-Hydroxybutane-1,2,4-tricarboxylate; (R)-2-Ethylmalate; alpha-Isopropylmalate; Acetylenedicarboxylate; (R)-S-Lactoylglutathione; 2-Hydroxyethylenedicarboxylate; 2-(alpha-Hydroxyethyl)thiamine diphosphate; Acetyl adenylate; 2-Propylmalate; Enzyme N6-(lipoyl)lysine; Enzyme N6-(dihydrolipoyl)lysine; [Dihydrolipoyllysine-residue acetyltransferase] S-acetyldihydrolipoyllysine

The pathway described above: Pyruvate metabolism - Chryseobacterium indologenes
KEGG pathway cio00620
Class: Metabolism > Carbohydrate metabolism

Modules complete in this genome:
- CAM (Crassulacean acid metabolism), dark (M00168)
- Pyruvate oxidation, pyruvate => acetyl-CoA (M00307)

Related pathways:
- Glycolysis / Gluconeogenesis; Citrate cycle (TCA cycle); Fatty acid biosynthesis; Alanine, aspartate and glutamate metabolism; Glycine, serine and threonine metabolism; Valine, leucine and isoleucine biosynthesis; Lysine biosynthesis; Glyoxylate and dicarboxylate metabolism; Propanoate metabolism; Butanoate metabolism; Nicotinate and nicotinamide metabolism
